Adenosylcobalamin biosynthesis in Arcticibacterium luteifluviistationis

Class: Cofactor biosynthesis. Proteins placed by automatic annotation (unreviewed entries).

Sub-pathway: adenosylcobalamin from cob(II)yrinate a,c-diamide
Step 2 of 7: corrinoid adenosyltransferase (EC 2.5.1.17). Genes: DJ013_17810 (A0A2Z4GFV2)
  2 cob(II)alamin + reduced [electron-transfer flavoprotein] + 2 ATP = 2 adenosylcob(III)alamin + 2 triphosphate + oxidized [electron-transfer flavoprotein] + 3 H(+) [RHEA:28671]
  2 cob(II)yrinate a,c diamide + reduced [electron-transfer flavoprotein] + 2 ATP = 2 adenosylcob(III)yrinate a,c-diamide + 2 triphosphate + oxidized [electron-transfer flavoprotein] + 3 H(+) [RHEA:11528]
